Organism: Oryza sativa Kitaake
Source: MapMan bin assignment (PLAZA 5.0)

Genes assigned to this bin (8):
OsKitaake08g085500, OsKitaake03g221600, OsKitaake12g187200, OsKitaake01g349800, OsKitaake04g276300, OsKitaake12g073400, OsKitaake08g053400, OsKitaake02g361700

MapMan bin: Lipid metabolism > glycerolipid biosynthesis > phosphatidate > diacylglycerol kinase
Identifier: 5.2.1.4
Parent bin: Lipid metabolism > glycerolipid biosynthesis > phosphatidate
